One subsystem of KBase model GCF_000093065.1, a genome-scale metabolic model of Candidatus Riesia pediculicola USDA: 3 reactions and 1 gene.
The model file names no subsystems; reactions are grouped by the subsystem or pathway that their identifiers have in BiGG, VMH, KEGG or MetaCyc, so a group may be only a fragment of its pathway.

1. 3-Oxopropanoate:NAD+ oxidoreductase (decarboxylating, CoA-acetylating), EC 1.2.1.18, 1.2.1.27
   NADH + CO2 + Acetyl-CoA → NAD + CoA + 3-Oxopropanoate  (cytosol)

2. beta-alanine:2-oxoglutarate aminotransferase, EC 2.6.1.19, 2.6.1.55
   L-Glutamate + 3-Oxopropanoate → 2-Oxoglutarate + beta-Alanine  (cytosol)

3. (R)-Pantoate:beta-alanine ligase (AMP-forming), EC 6.3.2.1
   ATP + beta-Alanine + Pantoate → PPi + AMP + 2 H+ + PAN  (cytosol)
   Genes: RIEPE_RS02600

Subsystem: beta-Alanine metabolism